Organism: Zostera marina
Source: ZmarinaCyc enzyme list, placed on PMN pathways by enzyme name (computationally predicted pathway/genome database)

Reaction steps:
1. benzyl alcohol + acetyl-CoA => benzyl acetate + coenzyme A (EC 2.3.1.224)
   no enzyme is linked to this step in the database
2. benzyl alcohol + benzoyl-CoA => benzyl benzoate + coenzyme A (EC 2.3.1.196)
   enzyme: benzoyl-CoA:benzyl alcohol benzoyltransferase, encoded by Zosma01g12960
3. S-adenosyl-L-methionine + salicylate => methylsalicylate + S-adenosyl-L-homocysteine (EC 2.1.1.274)
   no enzyme is linked to this step in the database
4. S-adenosyl-L-methionine + benzoate => methyl benzoate + S-adenosyl-L-homocysteine (EC 2.1.1.273)
   no enzyme is linked to this step in the database

Genes (1): Zosma01g12960

This is the pathway volatile benzenoid biosynthesis I (ester formation)

Identifier: PWY-4203
Pathway class: Volatile Benzenoid Biosynthesis
Evidence in the reference record: author statement, experimental
References: PMID 15326281, 12732318, 9489012, 14617060, 12226525

Summary (from the reference record of this pathway):
General information: A broad variety of volatile ester compounds have been found to constitute components of complex cocktails in numerous plants emitted to serve in both reproductive and vegetative processes. More than 1.000 low-molecular-weight organic compounds have been identified to date [PMID 15326281], most of them components of floral scents. The flower volatiles function as pollinator attractants but may also be involved in defense mechanism, such as airborne signals to attract natural predators of herbivores [PMID 12732318], to directly repel herbivores or to activate defense-related genes in neighboring plants or healthy tissue in infected plants. Methylbenzoate, methylsalicylate, benzylbenzoate and benzylacetate are found and investigated in floral scents of Clarkia breweri and Arabidopsis thaliana. Together with cinnamoic esters, terpenoids, fatty acid derivatives, C5-branched compounds, and various nitrogen and sulfur containing compounds [PMID 15326281] benzenoid esters form the core of physiologically active volatiles in plants. Certain volatiles such as methylsalicylate and methyl jasmonate (jasmonic acid biosynthesis) are also thought to be involved in cell-to-cell signaling. Special information: The acetyl CoA:acetyl alcohol acetyltransferase (BEAT) catalyzes the formation of benzylacetate in Clarkia breweri which represents 20 to 40% of the total scent output of this plant. Two other major volatiles benzylbenzoate and methylsalicylate account for 5% each of the scent [PMID 9489012]. In Arabidopsis thaliana the emission of methylsalicylate and methylbenzoate has been observed as a response to biotic and abiotic stress. The enzyme(s) catalyzing those reactions SAMT (salicylic acid methyltransferase) and BAMT (benzoic acid methyltransferase) - together with the THeobromine synthase termed as SABATH family - represent a structural related group with no significant sequence similarity to other methyltransferases. The Arabidopsis thaliana gene AtBSMT1 and its ortholog in Arabidopsis lyrata (AlBSMT1) can use both substrates (salicylic acid, benzoic acid) but express different substrate affinities [PMID 14617060]. Benzoyl-coenzyme A (CoA):benzyl alcohol benzoyl transferase (BEBT) identified from Clarkia breweri catalyzes the formation of benzylbenzoate (a major volatile) with a broader substrate specificity towards other alcohols and acetyl CoAs. Interestingly, the most similar protein to BEBT found in Arabidopsis does not accept benzoyl CoA but catalyzes the formation of cis-3-hexen-1-yl acetate, another green-leaf volatile using acetyl CoA as substrate [PMID 12226525].
